Lipoprotein biosynthesis (diacylglyceryl transfer) in Roseimaritima ulvae

Class: Protein modification. Proteins placed by automatic annotation (unreviewed entries).

Member: phosphatidylglycerol--prolipoprotein diacylglyceryl transferase (EC 2.5.1.145). Genes: lgt_2 (UC8_05740, A0A5B9QHL3)
  L-cysteinyl-[prolipoprotein] + a 1,2-diacyl-sn-glycero-3-phospho-(1'-sn-glycerol) = an S-1,2-diacyl-sn-glyceryl-L-cysteinyl-[prolipoprotein] + sn-glycerol 1-phosphate + H(+) [RHEA:56712]
